Oxidoreductases: acting on the CH-OH group of donors (EC 1.1) in the metabolic network rhea_ARCFU of Archaeoglobus fulgidus (strain ATCC 49558 / DSM 4304 / JCM 9628 / NBRC 100126 / VC-16)

- histidinol dehydrogenase: L-histidine + 2 NADH + 3 H(+) <=> L-histidinol + 2 NAD(+) + H2O [generic compartment 1]. Genes: hisD. EC 1.1.1.23
- phosphoglycerate dehydrogenase: NADH + H(+) + 3-phosphooxypyruvate <=> NAD(+) + (2R)-3-phosphoglycerate [generic compartment 1]. Genes: serA. EC 1.1.1.95
- shikimate dehydrogenase (NADP(+)): NADP(+) + shikimate <=> NADPH + H(+) + 3-dehydroshikimate [generic compartment 1]. Genes: aroE. EC 1.1.1.25
- sn-glycerol-1-phosphate dehydrogenase: NADP(+) + sn-glycerol 1-phosphate <=> NADPH + H(+) + dihydroxyacetone phosphate [generic compartment 1]. Genes: egsA. EC 1.1.1.261
- 2,5-diamino-6-(ribosylamino)-4(3H)-pyrimidinone 5'-phosphate reductase: 2,5-diamino-6-(1-D-ribitylamino)pyrimidin-4(3H)-one 5'-phosphate + NAD(+) <=> 2,5-diamino-6-hydroxy-4-(5-phosphoribosylamino)-pyrimidine + NADH + H(+) [generic compartment 1]. Genes: AF_RS10090. EC 1.1.1.302
- 2,5-diamino-6-(ribosylamino)-4(3H)-pyrimidinone 5'-phosphate reductase: 2,5-diamino-6-(1-D-ribitylamino)pyrimidin-4(3H)-one 5'-phosphate + NADP(+) <=> 2,5-diamino-6-hydroxy-4-(5-phosphoribosylamino)-pyrimidine + NADPH + H(+) [generic compartment 1]. Genes: AF_RS10090. EC 1.1.1.302
- 3-isopropylmalate dehydrogenase: NADH + CO2 + 4-methyl-2-oxopentanoate <=> NAD(+) + (2R,3S)-3-isopropylmalate [generic compartment 1]. Genes: AF_RS03200. EC 1.1.1.85
- ketol-acid reductoisomerase [NAD(P)(+)]: (2S)-2-acetolactate + NADH + H(+) <=> NAD(+) + (2R)-2,3-dihydroxy-3-methylbutanoate [generic compartment 1]. Genes: ilvC. EC 1.1.1.383
- hydroxymethylglutaryl-CoA reductase (NADPH): (3S)-3-hydroxy-3-methylglutaryl-CoA + 2 NADPH + 2 H(+) <=> CoA + (R)-mevalonate + 2 NADP(+) [generic compartment 1]. Genes: AF_RS08735. EC 1.1.1.34
- 2-dehydropantoate 2-reductase: NADH + H(+) + 2-dehydropantoate <=> NAD(+) + (R)-pantoate [generic compartment 1]. Genes: AF_RS08525. EC 1.1.1.169
- ketol-acid reductoisomerase [NAD(P)(+)]: (2S)-2-acetolactate + NADPH + H(+) <=> NADP(+) + (2R)-2,3-dihydroxy-3-methylbutanoate [generic compartment 1]. Genes: ilvC. EC 1.1.1.383
- D-lactate dehydrogenase (acceptor): AH2 + pyruvate <=> (R)-lactate + A [generic compartment 1]. Genes: dld. EC 1.1.99.6
- isocitrate dehydrogenase (NADP(+)): NADP(+) + D-threo-isocitrate <=> 2-oxoglutarate + NADPH + CO2 [generic compartment 1]. Genes: icd. EC 1.1.1.42
- (S)-malate dehydrogenase (NAD(+), oxaloacetate-forming): NADH + H(+) + oxaloacetate <=> (S)-malate + NAD(+) [generic compartment 1]. Genes: mdh. EC 1.1.1.37
- sn-glycerol-1-phosphate dehydrogenase: NADH + H(+) + dihydroxyacetone phosphate <=> NAD(+) + sn-glycerol 1-phosphate [generic compartment 1]. Genes: egsA. EC 1.1.1.261
- 2-dehydropantoate 2-reductase: NADP(+) + (R)-pantoate <=> NADPH + H(+) + 2-dehydropantoate [generic compartment 1]. Genes: AF_RS08525. EC 1.1.1.169
- NADP(+) + sn-glycerol 3-phosphate <=> NADPH + H(+) + dihydroxyacetone phosphate [generic compartment 1]. Genes: gpsA. EC 1.1.1.94
